# Vancomycin resistance - Bordetella genomosp. 8
KEGG pathway bgv01502
Organism: Bordetella genomosp. 8 (Prokaryotes > Bacteria > Betaproteobacteria > Bordetella)
Genes are placed on KEGG's reference pathway by orthology. The organism may not use every step.
Class: Human Diseases > Drug resistance: antimicrobial

[Genes]
* CAL12_07690: hypothetical protein [K08641; EC 3.4.13.22]
* CAL12_22400: D-alanine--D-alanine ligase [K01921; EC 6.3.2.4]
* CAL12_10645: alanine racemase [K01775; EC 5.1.1.1]
* CAL12_14970: alanine racemase [K01775; EC 5.1.1.1]
* CAL12_18175: alanine racemase [K01775; EC 5.1.1.1]
* CAL12_22425: phospho-N-acetylmuramoyl-pentapeptide-transferase [K01000; EC 2.7.8.13]
* CAL12_22410: undecaprenyldiphospho-muramoylpentapeptide beta-N-acetylglucosaminyltransferase [K02563; EC 2.4.1.227]
